IMP biosynthesis via salvage pathway in Soboliphyme baturini

Class: Purine metabolism. Proteins placed by automatic annotation (unreviewed entries).

Other members. Genes: SBAD_LOCUS9156 (A0A183IZV8)
